# Lipid metabolism > lipid degradation > sphingolipid degradation > glucosylceramidase (GCD)

Organism: Ananas comosus
Source: MapMan bin assignment (PLAZA 5.0)

Genes assigned to this bin (2):
- Aco003373
- Aco010368

Identifier: 5.7.5.1
Parent bin: Lipid metabolism > lipid degradation > sphingolipid degradation
